AGORA2 Clostridium bolteae WAL 14578: Pyruvate metabolism
Organism: Clostridium bolteae WAL 14578
22 reactions and 44 genes.

1. aldehyde dehydrogenase (aminoacetaldehyde, nad[c]), EC 1.2.1.3
   Aminoacetaldehyde + H2O + NAD+ <-> Glycine + 2 H+ + NADH  (cytosol)
   Genes: HMPREF9472_RS19325 or HMPREF9472_RS27860

2. acetaldehyde dehydrogenase (acetylating), EC 1.2.1.10
   Acetaldehyde + CoA + NAD+ <-> Acetyl-CoA + H+ + NADH  (cytosol)
   Genes: HMPREF9472_RS24240 or (HMPREF9472_RS07845 or HMPREF9472_RS24240)

3. Acetyl-CoA:carbon-dioxide ligase (ADP-forming), EC 6.4.1.2
   Acetyl-CoA + Carboxybiotin-carboxyl-carrier protein -> Holocarboxylase (biotin covalent bound to Lys residue of apoC) + Malonyl-CoA  (cytosol)
   Genes: HMPREF9472_RS13430 and (HMPREF9472_RS29755 or HMPREF9472_RS13430)

4. Pyruvate-flavodoxin oxidoreductase (EC 1.2.7.-), EC 1.2.7.1
   Acetyl-CoA + CO2 + Reduced ferredoxin <-> CoA + Oxidized ferredoxin + H+ + Pyruvate  (cytosol)
   Genes: HMPREF9472_RS06370 or HMPREF9472_RS06375 or HMPREF9472_RS06380 or HMPREF9472_RS06365

5. 2-aceto-2-hydroxybutanoate synthase, EC 2.2.1.6
   2-Oxobutanoate + H+ + Pyruvate -> (S)-2-Aceto-2-hydroxybutanoate + CO2  (cytosol)
   Genes: HMPREF9472_RS12860 or HMPREF9472_RS26095

6. pyruvate dehydrogenase, EC 1.2.1, 1.2.1.51, 1.2.4.1
   CoA + NAD+ + Pyruvate -> Acetyl-CoA + CO2 + NADH  (cytosol)
   Genes: HMPREF9472_RS23145 or HMPREF9472_RS12375 or HMPREF9472_RS26210 or HMPREF9472_RS29210

7. phosphotransacetylase, EC 2.3.1.8
   Acetyl-CoA + phosphate <-> Acetyl phosphate + CoA  (cytosol)
   Genes: HMPREF9472_RS03070

8. acetate kinase, EC 2.7.2.1
   Acetate + ATP <-> Acetyl phosphate + ADP  (cytosol)
   Genes: HMPREF9472_RS03065

9. acylphosphatase (2), EC 3.6.1.7
   Acetyl phosphate + H2O -> Acetate + H+ + phosphate  (cytosol)
   Genes: HMPREF9472_RS24940

10. pyruvate formate lyase, EC 2.3.1.54
   CoA + Pyruvate -> Acetyl-CoA + Formate  (cytosol)
   Genes: HMPREF9472_RS14800 or HMPREF9472_RS19210 or HMPREF9472_RS19130 or HMPREF9472_RS14890 or HMPREF9472_RS14795

11. alcohol dehydrogenase (glycerol), EC 1.1.1.1
   D-Glyceraldehyde + H+ + NADH <-> Glycerol + NAD+  (cytosol)
   Genes: HMPREF9472_RS07845 or HMPREF9472_RS24240

12. Alcohol Dehydrogenase (D-Lactaldehyde)
   (R)-lactaldehyde + NAD+ -> H+ + methylglyoxal + NADH  (cytosol)
   Genes: HMPREF9472_RS11415 or HMPREF9472_RS11415

13. Aldose Reductase (Methylglyoxal), EC 1.1.1.-
   H+ + methylglyoxal + NADPH -> hydroxyacetone + NADP+  (cytosol)
   Genes: HMPREF9472_RS18530 or HMPREF9472_RS26660 or HMPREF9472_RS12680

14. Lactoylglutathione Lyase, EC 4.4.1.5
   Reduced glutathione + methylglyoxal -> (R)-S-lactoylglutathionate(1-)  (cytosol)
   Genes: HMPREF9472_RS04110

15. alcohol dehydrogenase (butanol), EC 1.1.1.-
   butanol + NAD+ <-> Butanal + H+ + NADH  (cytosol)
   Genes: HMPREF9472_RS26660 or HMPREF9472_RS18530 or HMPREF9472_RS12680

16. alcohol dehydrogenase Propanal
   H+ + NADH + Propanal <-> NAD+ + 1-Propanol  (cytosol)
   Genes: HMPREF9472_RS19145 or (HMPREF9472_RS07845 or HMPREF9472_RS24240)

17. Dihydroxyacetone phosphotransferase, EC 2.7.1.121
   glycerone + Phosphoenolpyruvate -> Dihydroxyacetone phosphate + Pyruvate  (cytosol)
   Genes: HMPREF9472_RS26350 or HMPREF9472_RS26350 or (HMPREF9472_RS22220 or HMPREF9472_RS26355) or (HMPREF9472_RS22225 or HMPREF9472_RS26360) or (HMPREF9472_RS05470 or HMPREF9472_RS04400 or HMPREF9472_RS04630)

18. Methylglyoxal Synthase, EC 4.2.3.3
   Dihydroxyacetone phosphate -> methylglyoxal + phosphate  (cytosol)
   Genes: HMPREF9472_RS14335 or HMPREF9472_RS02705

19. Lactaldehyde Dehydrogenase, EC 1.2.1.22
   H2O + (S)-lactaldehyde + NAD+ -> 2 H+ + L-lactate + NADH  (cytosol)
   Genes: HMPREF9472_RS20635

20. L-Lactate dehydrogenase (ubiquinone), EC 1.1.2.3
   L-lactate + Ubiquinone-8 -> Pyruvate + Ubiquinol-8  (cytosol)
   Genes: HMPREF9472_RS10380

21. L-Lactate dehydrogenase (menaquinone), EC 1.1.2.3
   L-lactate + Menaquinone 8 -> Menaquinol 8 + Pyruvate  (cytosol)
   Genes: HMPREF9472_RS10380

22. Malic Enzyme (NADP), EC 1.1.1.40
   L-malate + NADP+ -> CO2 + NADPH + Pyruvate  (cytosol)
   Genes: HMPREF9472_RS06440 or HMPREF9472_RS00450

Genes: HMPREF9472_RS19325, HMPREF9472_RS27860, HMPREF9472_RS24240, HMPREF9472_RS07845, HMPREF9472_RS13430, HMPREF9472_RS29755, HMPREF9472_RS12860, HMPREF9472_RS26095, HMPREF9472_RS03065, HMPREF9472_RS24940, HMPREF9472_RS11415, HMPREF9472_RS26660, HMPREF9472_RS18530, HMPREF9472_RS12680, HMPREF9472_RS19145, HMPREF9472_RS26350, HMPREF9472_RS22220, HMPREF9472_RS26355, HMPREF9472_RS22225, HMPREF9472_RS26360, HMPREF9472_RS05470, HMPREF9472_RS04400, HMPREF9472_RS04630, HMPREF9472_RS20635, HMPREF9472_RS04110, HMPREF9472_RS10380, HMPREF9472_RS06440, HMPREF9472_RS00450, HMPREF9472_RS14335, HMPREF9472_RS02705, HMPREF9472_RS23145, HMPREF9472_RS12375, HMPREF9472_RS26210, HMPREF9472_RS29210, HMPREF9472_RS14800, HMPREF9472_RS19210, HMPREF9472_RS19130, HMPREF9472_RS14890, HMPREF9472_RS14795, HMPREF9472_RS06370, HMPREF9472_RS06375, HMPREF9472_RS06380, HMPREF9472_RS06365, HMPREF9472_RS03070